Lipid metabolism > lipid trafficking > acyl-CoA-binding protein activities > acyl-CoA-binding protein (ACBP1/2/3)
Glycine max, MapMan bin assignment (MapMan store resource 533)

Identifier: 5.7.1.1
Parent bin: Lipid metabolism > lipid trafficking > acyl-CoA-binding protein activities

Genes assigned to this bin (6):
- LOC100527318 (acyl-CoA-binding domain-containing protein 3)
- LOC100794328 (acyl CoA binding domain-containing protein)
- LOC100802051 (acyl-CoA-binding domain-containing protein 1)
- LOC100812452 (acyl-CoA-binding domain-containing protein 3)
- LOC100813431 (acyl-CoA-binding domain-containing protein 3-like)
- LOC100816670 (acyl-CoA-binding domain-containing protein 1)
